Galactose metabolism in Galbibacter marinus

Class: Carbohydrate metabolism. Proteins placed by automatic annotation (unreviewed entries).

Member: UDP-glucose--hexose-1-phosphate uridylyltransferase (EC 2.7.7.12). Genes: I215_10058 (K2PQU3)
  alpha-D-galactose 1-phosphate + UDP-alpha-D-glucose = alpha-D-glucose 1-phosphate + UDP-alpha-D-galactose [RHEA:13989]
Member: UDP-glucose 4-epimerase (EC 5.1.3.2). Genes: I215_13722 (K2QHG4)
  UDP-alpha-D-glucose = UDP-alpha-D-galactose [RHEA:22168]
